MapMan bin: Vesicle trafficking > post-Golgi trafficking > target membrane fusion > membrane fusion complexes > R-type SNARE longin components
Species: Quercus lobata
Database: MapMan bin assignment (PLAZA 5.0)
Identifier: 22.3.5.1.5
Parent bin: Vesicle trafficking > post-Golgi trafficking > target membrane fusion > membrane fusion complexes
Child terms with annotated genes: Vesicle trafficking > post-Golgi trafficking > target membrane fusion > membrane fusion complexes > R-type SNARE longin components > VAMP7-group component (7); Vesicle trafficking > post-Golgi trafficking > target membrane fusion > membrane fusion complexes > R-type SNARE longin components > YKT6-group component (1); Vesicle trafficking > post-Golgi trafficking > target membrane fusion > membrane fusion complexes > R-type SNARE longin components > SEC22-group component (6)

Vesicle trafficking > post-Golgi trafficking > target membrane fusion > membrane fusion complexes > R-type SNARE longin components > VAMP7-group component (7):
LOC115961188, LOC115968313, LOC115974927, LOC115995044, QL01p011930, VAMP724, VAMP727

Vesicle trafficking > post-Golgi trafficking > target membrane fusion > membrane fusion complexes > R-type SNARE longin components > YKT6-group component (1):
QL02p092524

Vesicle trafficking > post-Golgi trafficking > target membrane fusion > membrane fusion complexes > R-type SNARE longin components > SEC22-group component (6):
- LOC115958849 (SNARE-like superfamily protein)
- QL05p002046
- QL05p003224
- QL09p014289
- QL11p018266
- SEC22 (Synaptobrevin family protein)
